Organism: Citrus clementina
Source: MapMan bin assignment (PLAZA 5.0)

Genes assigned to this bin (2):
- LOC18046836 (ABC transporter F family member 3)
- Ciclev10033898m.g

MapMan bin: Protein biosynthesis > translation initiation > Pre-Initiation Complex (PIC) module > eIF2 Met-tRNA binding factor activity > eIF2-alpha kinase regulator (GCN20)
Identifier: 17.4.1.2.7
Parent bin: Protein biosynthesis > translation initiation > Pre-Initiation Complex (PIC) module > eIF2 Met-tRNA binding factor activity
